Urea cycle in Sulfitobacter undariae

Class: Nitrogen metabolism. Proteins placed by automatic annotation (unreviewed entries).

Sub-pathway: L-ornithine and urea from L-arginine
Step 1 of 1: arginase (EC 3.5.3.1). Genes: GGR95_002239 (A0A7W6H1C3)
  L-arginine + H2O = urea + L-ornithine [RHEA:20569]
